3-oxoadipate degradation

Organism: Ruegeria pomeroyi DSS-3
Source: RPOM246200Cyc 24.0 (computationally predicted pathway/genome database)

Identifier: PWY-2361
Synonyms: β-ketoadipate degradation
Pathway class: Carboxylic Acid Degradation
Part of: aromatic compounds degradation via β-ketoadipate; superpathway of salicylate degradation; catechol degradation III (ortho-cleavage pathway)
Evidence: computational

Reactions in order:
1. succinyl-CoA + 3-oxoadipate => succinate + 3-oxoadipoyl-CoA (EC 2.8.3.6; 3-OXOADIPATE-COA-TRANSFERASE-RXN)
   enzyme: succinyl-CoA--3-ketoacid-CoA transferase, encoded by SPO_RS15615, SPO_RS15620
2. 3-oxoadipoyl-CoA + coenzyme A => succinyl-CoA + acetyl-CoA (EC 2.3.1.174; RXN-3641)
   enzyme: β-ketoadipyl-CoA thiolase, encoded by SPO_RS03825; evidence: computational, PMID 15189570

Genes (3): SPO_RS15615, SPO_RS15620, SPO_RS03825
